Acylcarnitine 7-Methyldecanoylcarnitine (SMP0123593, PW125049)

Organism: Homo sapiens
Category: Metabolite Pathway / Metabolic

Summary
7-Methyldecanoylcarnitine is an acylcarnitine. The general role of acylcarnitines is to transport acyl-groups, organic acids and fatty acids, from the cytoplasm into the mitochondria so that they can be broken down to produce energy. As part of this process, 7-methyldecanoic acid is first transported into the cell via the long-chain fatty acid transport protein 1 (FATP1). Once inside the cell it undergoes a reaction to form an acyl-CoA derivative called 7-methyldecanoyl-CoA. This reaction is facilitated by the long-chain fatty-acid CoA ligase 1 protein, which adds a CoA moiety to appropriate acyl groups. Many acyl-CoA groups will then further react with other zwitterionic compounds such as carnitine (to form acylcarnitines) and amino acids (to form acyl amides). The carnitine needed to form acylcarnitines inside the cell is transported into the cell by the organic cation/carnitine transporter 2. In forming an acylcarnitine derivative, 7-methyldecanoyl-CoA reacts with L-carnitine to form 7-methyldecanoylcarnitine. This reaction is catalyzed by carnitine O-palmitoyltransferase. This enzyme resides in the mitochondrial outer membrane. While this reaction takes place, the 7-methyldecanoylcarnitine is moved into the mitochondrial intermembrane space. Following the reaction, the newly synthesized acylcarnitine is transported into the mitochondrial matrix by a mitochondrial carnitine/acylcarnitine carrier protein found in the mitochondrial inner membrane. Once in the matrix, 7-methyldecanoylcarnitine can react with the carnitine O-palmitoyltransferase 2 enzyme found in the mitochondrial inner membrane to once again form 7-methyldecanoyl-CoA and L-carnitine. 7-Methyldecanoyl-CoA then enters into the mitochondrial beta-oxidation pathway to form aceytl-CoA. Acetyl-CoA can go on to enter the TCA cycle, or it can react with L-carnitine to form L-acetylcarnitine in a reaction catalyzed by Carnitine O-acetyltransferase. This reaction can occur in both directions, and L-acetylcarnitine and CoA can react to form acetyl-CoA and L-carnitine in certain circumstances. Finally, acetyl-CoA in the cytosol can be catalyzed by acetyl-CoA carboxylase 1 to form malonyl-CoA, which inhibits the action of carnitine O-palmitoyltransferase 1, thereby preventing 7-methyldecanoylcarnitine from forming and thereby preventing it from being transported into the mitochondria.

Proteins
Carnitine O-palmitoyltransferase 1, liver isoform (CPT1A, P50416); Long-chain fatty acid transport protein 1 (SLC27A1, Q6PCB7); Mitochondrial carnitine/acylcarnitine carrier protein (SLC25A20, O43772); Long-chain-fatty-acid--CoA ligase 1 (ACSL1, P33121); Acetyl-CoA carboxylase 1 (ACACA, Q13085); Malonyl-CoA decarboxylase, mitochondrial (MLYCD, O95822); Carnitine O-palmitoyltransferase 2, mitochondrial (CPT2, P23786); Carnitine O-acetyltransferase (CRAT, P43155); Transporter

Genes in the diagram
SLC22A5

Compounds and other labels in the diagram
Acetyl-CoA; Adenosine monophosphate; Adenosine triphosphate; Biotin; Carbon dioxide; Coenzyme A; Fatty Acids; L-Acetylcarnitine; L-Carnitine; Magnesium; Malonyl-CoA; Manganese; Pyrophosphate

Reactions among these elements
1. Malonyl-CoA => Acetyl-CoA + Carbon dioxide; enzyme: Malonyl-CoA decarboxylase, mitochondrial (MLYCD)
2. Acetyl-CoA + L-Carnitine <=> L-Acetylcarnitine + Coenzyme A; enzyme: Carnitine O-acetyltransferase (CRAT)
3. L-Acetylcarnitine + L-Carnitine => Acetyl-CoA + Coenzyme A; enzyme: Carnitine O-acetyltransferase (CRAT)
4. Acetyl-CoA => Malonyl-CoA; enzyme: Acetyl-CoA carboxylase 1 (ACACA)

References
PMID 1607358, PMID 8584017, PMID 14702039, PMID 12189492, PMID 7892212